Cell cycle organisation > mitosis and meiosis > metaphase to anaphase transition > Anaphase-Promoting Complex/Cyclosome (APC/C)-dependent ubiquitination > APC/C E3 ubiquitin protein ligase complex > arc lamp subcomplex > component APC6
Prasinoderma coloniale, MapMan bin assignment (PLAZA 5.0)

Identifier: 13.3.3.1.1.2.2
Parent bin: Cell cycle organisation > mitosis and meiosis > metaphase to anaphase transition > Anaphase-Promoting Complex/Cyclosome (APC/C)-dependent ubiquitination > APC/C E3 ubiquitin protein ligase complex > arc lamp subcomplex

Genes assigned to this bin (1):
- PRCOL_00005307
